Ascorbate and aldarate metabolism - Curtobacterium aetherium
KEGG pathway cuf00053
Organism: Curtobacterium aetherium (Prokaryotes > Bacteria > Actinomycetota > Curtobacterium)
Derived from the reference map by orthology, which does not show that the pathway is active here.
Only part of this genome's gene assignments is listed here.
Class: Metabolism > Carbohydrate metabolism

## Reactions
  UDP-glucose => UDP-glucuronate. UDP-glucose + H2O + 2 NAD+ <=> UDP-glucuronate + 2 NADH + 2 H+ (R00286, EC 1.1.1.22). Catalysed by UDPglucose 6-dehydrogenase: KM842_03000.
